Amine and polyamine biosynthesis

Organism: Pinus taeda
Source: Plant Reactome R-PTA-5096066; GO: amine biosynthetic process (GO:0009309)

Inferred computationally, by protein orthology, from the curated rice pathway; names of forms and residue numbers follow that pathway's proteins.

Parent pathway: Metabolism and regulation
Sub-pathways:
- Putrescine biosynthesis I
- Putrescine biosynthesis II
- Putrescine biosynthesis III
- Spermine biosynthesis
- Spermidine biosynthesis
- Allantoin degradation

Members (sub-pathways included) (48): PITA_000005335-RA, PITA_000009075-RA, PITA_000009817-RA, PITA_000013764-RA, PITA_000013765-RA, PITA_000014798-RA, PITA_000015672-RA, PITA_000017363-RA, PITA_000022632-RA, PITA_000022967-RA, PITA_000027950-RA, PITA_000037048-RA, PITA_000037049-RA, PITA_000037050-RA, PITA_000037051-RA, PITA_000037097-RA, PITA_000039322-RA, PITA_000039728-RA, PITA_000039769-RA, PITA_000040519-RA, PITA_000041261-RA, PITA_000050763-RA, PITA_000052551-RA, PITA_000055555-RA, PITA_000059079-RA, PITA_000059080-RA, PITA_000059574-RA, PITA_000059719-RA, PITA_000060251-RA, PITA_000061234-RA, PITA_000064865-RA, PITA_000065698-RA, PITA_000066016-RA, PITA_000076599-RA, PITA_000078777-RA, PITA_000081237-RA, PITA_000082869-RA, PITA_000084566-RA, PITA_000089295-RA, PITA_000091913-RA, PITA_000092813-RA, PITA_000092901-RA, PITA_000093791-RA, PITA_000095114-RA, PITA_000095331-RA, PITA_000095333-RA, PITA_000095542-RA, PITA_000095587-RA